EMBL GEMs Porphyromonas cangingivalis JCM 15983: Central Metabolism
Organism: Porphyromonas cangingivalis JCM 15983
6 reactions and 5 genes.
The model file names no subsystems; reactions are grouped by the subsystem or pathway that their identifiers have in BiGG, VMH, KEGG or MetaCyc, so a group may be only a fragment of its pathway.

- Butanoyl-CoA <=> Isobutyryl-CoA in the cytosol. Isobutyryl-CoA mutase (EC 5.4.99.13), no gene assigned.
- Acetoacetate + Succinyl-CoA => Acetoacetyl-CoA + Succinate in the cytosol. 3-oxoacid CoA-transferase (Succinyl-CoA: acetoacetate) (EC 2.8.3.5), encoded by WP_078735793.1.
- Menaquinone 8 [cytosol] + Succinate [cytosol] + 2 H+ [periplasm] => Fumarate [cytosol] + 2 H+ [cytosol] + Menaquinol 8 [cytosol]. Fumarate reductase / succinate dehydrogenase (irreversible) (periplasmic, membrane potential dissipating), encoded by WP_025839247.1 and WP_025839250.1 and WP_025839253.1.
- Gamma-hydroxybutyrate + Succinyl-CoA <=> Succinate + 4-Hydroxybutanoyl-CoA in the cytosol. 3-oxoacid CoA-transferase (Succinyl-CoA: 4-hydroxybutanoate), encoded by WP_078735793.1.
- ATP + Phosphate + Pyruvate => AMP + H+ + Phosphoenolpyruvate + Diphosphate in the cytosol. Pyruvate,phosphate dikinase. (EC 2.7.9.1), encoded by WP_025837661.1.
- Vinylacetyl-CoA <=> Crotonoyl-CoA in the cytosol. Vinylacetyl-CoA Delta-isomerase (EC 5.3.3.3), no gene assigned.

Genes: WP_025839247.1, WP_025839250.1, WP_025839253.1, WP_078735793.1, WP_025837661.1